Taurine and hypotaurine metabolism - Rhodococcus pseudokoreensis
KEGG pathway rpsk00430
Organism: Rhodococcus pseudokoreensis (Prokaryotes > Bacteria > Actinomycetota > Rhodococcus)
Genes are placed on KEGG's reference pathway by orthology. The organism may not use every step.
Class: Metabolism > Metabolism of other amino acids

[Phosphate acetyltransferase-acetate kinase pathway, acetyl-CoA => acetate (module M00579, complete in this genome)]
(1) Acetyl-CoA <=> Acetyl phosphate. Acetyl-CoA + Orthophosphate <=> CoA + Acetyl phosphate (R00230, EC 2.3.1.8). Catalysed by phosphate acetyltransferase: pta (JWS13_34405).
(2) Acetyl phosphate <=> Acetate. ATP + Acetate <=> ADP + Acetyl phosphate (R00315, EC 2.7.2.1). Catalysed by acetate kinase: JWS13_34410.

[Further reactions]
  L-Cysteate => Taurine. L-Cysteate <=> Taurine + CO2 (R01682, EC 4.1.1.15). Catalysed by glutamate decarboxylase: JWS13_11120.
  2-Oxoglutarate + Taurine => L-Glutamate + Sulfoacetaldehyde. Taurine + 2-Oxoglutarate <=> Sulfoacetaldehyde + L-Glutamate (R01684, EC 2.6.1.55). Catalysed by taurine---2-oxoglutarate transaminase: JWS13_20790.
  Sulfoacetaldehyde => Acetyl phosphate + Sulfite. Sulfoacetaldehyde + Orthophosphate <=> Acetyl phosphate + Sulfite (R05651, EC 2.3.3.15). Catalysed by sulfoacetaldehyde acetyltransferase: xsc (JWS13_25830).
  L-Glutamate => 2-Oxoglutarate. L-Glutamate + NAD+ + H2O <=> 2-Oxoglutarate + Ammonia + NADH + H+ (R00243, EC 1.4.1.2). Catalysed by glutamate dehydrogenase: JWS13_01115, JWS13_18890, JWS13_39290.
  Taurine => Sulfoacetaldehyde. Taurine + H2O + 2 Ferricytochrome c <=> Sulfoacetaldehyde + Ammonia + 2 Ferrocytochrome c + 2 H+ (R01685, EC 1.4.2.-). Catalysed by taurine dehydrogenase small subunit: JWS13_28395.
  Taurine => 5-L-Glutamyl-taurine. (5-L-Glutamyl)-peptide + Taurine <=> Peptide + 5-L-Glutamyl-taurine (R01687, EC 2.3.2.2). Catalysed by gamma-glutamyltranspeptidase / glutathione hydrolase: JWS13_21265, ggt (JWS13_21890).
  Taurine => Aminoacetaldehyde + Sulfite. Taurine + 2-Oxoglutarate + Oxygen <=> Sulfite + Aminoacetaldehyde + Succinate + CO2 (R05320, EC 1.14.11.17). Catalysed by taurine dioxygenase: JWS13_32880.
  L-Alanine <=> Pyruvate. L-Alanine + NAD+ + H2O <=> Pyruvate + Ammonia + NADH + H+ (R00396, EC 1.4.1.1). Catalysed by alanine dehydrogenase: ald (JWS13_20805), ald (JWS13_25865).
  3-Sulfino-L-alanine => Hypotaurine. 3-Sulfino-L-alanine <=> Hypotaurine + CO2 (R02466, EC 4.1.1.15). Catalysed by glutamate decarboxylase: JWS13_11120.

[Modules complete in this genome]
  Phosphate acetyltransferase-acetate kinase pathway, acetyl-CoA => acetate (M00579)
